Teichoic acid biosynthesis - Ochrobactrum sp. MT180101
KEGG pathway ocr00552
Organism: Ochrobactrum sp. MT180101 (Prokaryotes > Bacteria > Alphaproteobacteria > Ochrobactrum)
Genes are placed on KEGG's reference pathway by orthology. The organism may not use every step.
Class: Metabolism > Glycan biosynthesis and metabolism

Teichoic acids (TAs) are a class of cell surface glycopolymers found in the cell wall of Gram-positive bacteria. They are anionic polymers consisting of glycerol phosphate (GroP) or ribitol phosphate (RboP) repeat units linked by phosphodiester bonds. There are two types of teichoic acids: wall teichoic acid (WTA), which is attached to peptidoglycan by a disaccharide linkage unit, and lipoteichoic acid (LTA), which is attached to the plasma membrane by the Glc-DAG anchor. The repat units of both WTA and LTA may further be modified by glycosyl residues and/or D-alanine esters, generating structural variations.

[Reactions]
- di-trans,poly-cis-Undecaprenyl diphosphate => di-trans,poly-cis-Undecaprenyl phosphate. di-trans,poly-cis-Undecaprenyl diphosphate + H2O <=> di-trans,poly-cis-Undecaprenyl phosphate + Orthophosphate (R05627, EC 3.6.1.27). Catalysed by undecaprenyl-diphosphatase: uppP (HGK82_06555), HGK82_09345.
- UDP-N-acetyl-D-glucosamine + di-trans,poly-cis-Undecaprenyl phosphate => N-Acetyl-alpha-D-glucosaminyl-diphospho-ditrans,octacis-undecaprenol. UDP-N-acetyl-D-glucosamine + di-trans,poly-cis-Undecaprenyl phosphate <=> N-Acetyl-alpha-D-glucosaminyl-diphospho-ditrans,octacis-undecaprenol + UMP (R12859, EC 2.7.8.33). Catalysed by UDP-GlcNAc:undecaprenyl-phosphate/decaprenyl-phosphate GlcNAc-1-phosphate transferase: HGK82_19390.

[Compounds on the reference map, across all species]
UDP-N-acetyl-alpha-D-glucosamine; Choline; D-Alanine; CDP-choline; Phosphatidylglycerol; CDP-glycerol; Choline phosphate; 1,2-Diacyl-sn-glycerol; CDP-ribitol; di-trans,poly-cis-Undecaprenyl diphosphate; UDP-2-acetamido-4-dehydro-2,6-dideoxyglucose; di-trans,poly-cis-Undecaprenyl phosphate; N-Acetyl-beta-D-mannosaminyl-(1->4)-N-acetyl-alpha-D-glucosaminyl-diphospho-ditrans,octacis-undecaprenol; UDP-D-glucose; UDP-D-galactose; UDP-N-acetyl-D-glucosamine; UDP-N-acetyl-D-galactosamine; UDP-N-acetyl-D-mannosamine; beta-GlcNAc-P-undecaprenol; N-Acetyl-alpha-D-glucosaminyl-diphospho-ditrans,octacis-undecaprenol; 4-O-[(2R)-1-Glycerophospho]-N-acetyl-beta-D-mannosaminyl-(1->4)-N-acetyl-alpha-D-glucosaminyl-diphospho-ditrans,octacis-undecaprenol; PolyGroP-WTA; alpha-Glycosylated WTA; Und-PP-GlcNAc-ManNAc-GroP-RboP; PolyRboP-WTA; beta-Glycosylated WTA; (Ala)1 (Glc)1 (GlcNAc)1 (Gro)1 (ManNAc)1 (Rib-ol)2 (*)1 (P)3 (PP-Und)1; (GlcNAc)1 (Gro)2 (ManNAc)1 (P)2 (PP-Und)1; (GlcNAc)1 (Gro)2 (ManNAc)1 (Rib-ol)1 (*)1 (P)3 (PP-Und)1; alpha-O-GlcNAcylated WTA; (Ala)1 (GlcNAc)2 (Gro)2 (ManNAc)1 (Rib-ol)1 (*)1 (P)3 (PP-Und)1; beta-O-GlcNAcylated WTA; (Ala)1 (GlcNAc)2 (Gro)2 (ManNAc)1 (Rib-ol)1 (*)1 (P)3 (PP-Und)1; (GlcNAc)2 (Gro)2 (ManNAc)1 (Rib-ol)1 (*)1 (P)3 (PP-Und)1; (Ala)1 (GlcNAc)2 (Gro)2 (ManNAc)1 (Rib-ol)1 (*)1 (P)3 (PP-Und)1; (Ala)1 (Glc)1 (GlcNAc)1 (Gro)2 (ManNAc)1 (*)1 (P)2 (PP-Und)1; beta-Glc-DAG; Glc2-DAG; GroP-Glc2DAG; Polyglycerolphosphate lipoteichoic acid; (DAG)1 (Glc)2 (GlcNAc)1 (Gro)2 (*)1 (P)2; (Ala)1 (DAG)1 (Glc)2 (GlcNAc)1 (Gro)2 (*)1 (P)2; alpha-Glc-DAG; GalGlc-DAG; GroP-Gal-Glc-DAG; Polyglycerolphosphate lipoteichoic acid; Und-P-Gal; (DAG)1 (Gal)2 (Glc)1 (Gro)2 (*)1 (P)2; (Ala)1 (DAG)1 (Gal)2 (Glc)1 (Gro)2 (*)1 (P)2; UDP-AATGal; (FucNAc4N)1 (PP-Und)1; (FucNAc4N)1 (Glc)1 (PP-Und)1; (FucNAc4N)1 (Glc)1 (Rib-ol)1 (P)1 (PP-Und)1; (FucNAc4N)1 (GalNAc)1 (Glc)1 (Rib-ol)1 (P)1 (PP-Und)1; (FucNAc4N)1 (GalNAc)2 (Glc)1 (Rib-ol)1 (P)1 (PP-Und)1; (Cho)1 (FucNAc4N)1 (GalNAc)2 (Glc)1 (Rib-ol)1 (P)2 (PP-Und)1; (Cho)2 (FucNAc4N)1 (GalNAc)2 (Glc)1 (Rib-ol)1 (P)3 (PP-Und)1; (Cho)4 (FucNAc4N)2 (GalNAc)4 (Glc)2 (Rib-ol)2 (*)1 (P)6 (PP-Und)1; (Cho)4 (DAG)1 (FucNAc4N)2 (GalNAc)4 (Glc)3 (Rib-ol)2 (*)1 (P)6

[Related pathways]
- Glycerolipid metabolism; Terpenoid backbone biosynthesis
